IMP biosynthesis via de novo pathway in Bizionia saleffrena

Class: Purine metabolism. Proteins placed by automatic annotation (unreviewed entries).

Sub-pathway: 5-amino-1-(5-phospho-D-ribosyl)imidazole from N(2)-formyl-N(1)-(5-phospho-D-ribosyl)glycinamide
Step 1 of 2: phosphoribosylformylglycinamidine synthase (EC 6.3.5.3). Genes: purL (ES676_03875, A0A8H2LEX8)
  N(2)-formyl-N(1)-(5-phospho-beta-D-ribosyl)glycinamide + L-glutamine + ATP + H2O = 2-formamido-N(1)-(5-O-phospho-beta-D-ribosyl)acetamidine + L-glutamate + ADP + phosphate + H(+) [RHEA:17129]
Step 2 of 2: phosphoribosylformylglycinamidine cyclo-ligase (EC 6.3.3.1). Genes: ES676_01220 (A0A8H2LGW4)
  2-formamido-N(1)-(5-O-phospho-beta-D-ribosyl)acetamidine + ATP = 5-amino-1-(5-phospho-beta-D-ribosyl)imidazole + ADP + phosphate + H(+) [RHEA:23032]

Sub-pathway: 5-amino-1-(5-phospho-D-ribosyl)imidazole-4-carboxylate from 5-amino-1-(5-phospho-D-ribosyl)imidazole (N5-CAIR route)
Step 1 of 2: 5-(carboxyamino)imidazole ribonucleotide synthase (EC 6.3.4.18). Genes: purK (ES676_09145, A0A8H2QJ54)
  5-amino-1-(5-phospho-beta-D-ribosyl)imidazole + hydrogencarbonate + ATP = 5-carboxyamino-1-(5-phospho-D-ribosyl)imidazole + ADP + phosphate + 2 H(+) [RHEA:19317]
Step 2 of 2: 5-(carboxyamino)imidazole ribonucleotide mutase (EC 5.4.99.18). Genes: purE (ES676_09150, A0A8H2QL91)
  5-carboxyamino-1-(5-phospho-D-ribosyl)imidazole + H(+) = 5-amino-1-(5-phospho-D-ribosyl)imidazole-4-carboxylate [RHEA:13193]

Sub-pathway: 5-amino-1-(5-phospho-D-ribosyl)imidazole-4-carboxamide from 5-amino-1-(5-phospho-D-ribosyl)imidazole-4-carboxylate
Step 1 of 2: phosphoribosylaminoimidazolesuccinocarboxamide synthase (EC 6.3.2.6). Genes: purC (ES676_02980, A0A8H2LFJ2)
  5-amino-1-(5-phospho-D-ribosyl)imidazole-4-carboxylate + L-aspartate + ATP = (2S)-2-[5-amino-1-(5-phospho-beta-D-ribosyl)imidazole-4-carboxamido]succinate + ADP + phosphate + 2 H(+) [RHEA:22628]
Step 2 of 2: adenylosuccinate lyase (EC 4.3.2.2). Genes: purB (ES676_03670, A0A8H2LFX5)
  (2S)-2-[5-amino-1-(5-phospho-beta-D-ribosyl)imidazole-4-carboxamido]succinate = 5-amino-1-(5-phospho-beta-D-ribosyl)imidazole-4-carboxamide + fumarate [RHEA:23920]
  N(6)-(1,2-dicarboxyethyl)-AMP = fumarate + AMP [RHEA:16853]

Sub-pathway: IMP from 5-formamido-1-(5-phospho-D-ribosyl)imidazole-4-carboxamide
Step 1 of 1: IMP cyclohydrolase (EC 3.5.4.10); phosphoribosylaminoimidazolecarboxamide formyltransferase (EC 2.1.2.3). Genes: purH (ES676_01785, A0A8H2QKA4)
  IMP + H2O = 5-formamido-1-(5-phospho-D-ribosyl)imidazole-4-carboxamide [RHEA:18445]
  (6R)-10-formyltetrahydrofolate + 5-amino-1-(5-phospho-beta-D-ribosyl)imidazole-4-carboxamide = 5-formamido-1-(5-phospho-D-ribosyl)imidazole-4-carboxamide + (6S)-5,6,7,8-tetrahydrofolate [RHEA:22192]

Sub-pathway: N(1)-(5-phospho-D-ribosyl)glycinamide from 5-phospho-alpha-D-ribose 1-diphosphate
Step 2 of 2: phosphoribosylamine--glycine ligase (EC 6.3.4.13). Genes: purD (ES676_08490, A0A8H2LE57)
  5-phospho-beta-D-ribosylamine + glycine + ATP = N(1)-(5-phospho-beta-D-ribosyl)glycinamide + ADP + phosphate + H(+) [RHEA:17453]
